Organism: Boechera stricta
Source: BstrictaCyc enzyme list, placed on PMN pathways by enzyme name (computationally predicted pathway/genome database)

Steps:
1. pyruvate + NADH + H+ <=> (S)-lactate + NAD+ (EC 1.1.1.27)
   enzyme: L-lactate dehydrogenase, encoded by Bostr.30275s0182
   enzyme: lactate dehydrogenase, encoded by Bostr.13129s0314

Genes (2): Bostr.30275s0182, Bostr.13129s0314

Pathway name: pyruvate fermentation to (S)-lactate

Identifier: PWY-5481
Synonyms: pyruvic acid fermentation to L-lactic acid
Pathway class: Pyruvate Fermentation to Lactate
Evidence in the reference record: computational

Summary (from the reference record of this pathway):
Pyruvate, the final product of glycolysis, is often converted to lactate in the absence of oxygen. The reaction helps the organism alleviate excess of reducing power in the form of NADH. The enzyme catalyzing this reaction, lactate dehydrogenase, is found in most organisms, including both prokaryotes and eukaryotes. Although there is evidence for protein with similarity to lactate dehydrogenase in Arabidopsis, the biochemical activity and biological importance of this enzyme has not been characterized in this species. But, there is evidence that lactose dehydrogenase transcripts are up-regulated in other plant species, such as tomato, under anoxic conditions. An accompanying rise in lactate dehydrogenase activity occurs under these conditions [PMID 9426593]. pyruvate, the final product of glycolysis, is often converted to lactate in the absence of oxygen. The reaction helps the organism alleviate excess of reducing power in the form of NADH. The enzyme catalyzing this reaction, lactate dehydrogenase, is found in most organisms, including both prokaryotes and eukaryotes.
